Heme O biosynthesis in Thermocrinis ruber

Class: Porphyrin-containing compound metabolism. Proteins placed by automatic annotation (unreviewed entries).

Sub-pathway: heme O from protoheme
Step 1 of 1: heme o synthase (EC 2.5.1.141). Genes: ctaB (THERU_03280, W0DFQ0)
  heme b + (2E,6E)-farnesyl diphosphate + H2O = Fe(II)-heme o + diphosphate [RHEA:28070]
